A KEGG organism pathway
Organism: Spirosoma aureum (Prokaryotes > Bacteria > Bacteroidota > Spirosoma)
Derived from the reference map by orthology, which does not show that the pathway is active here.

## Reactions
- Benzonitrile => Benzoate. Benzonitrile + 2 H2O <=> Benzoate + Ammonia (R05591, EC 3.5.5.1). Catalysed by nitrilase: G8759_29580, G8759_31815.
- Benzamide => Benzoate. Benzamide + H2O <=> Benzoate + Ammonia (R05590, EC 3.5.1.4). Catalysed by amidase: G8759_05490, G8759_25815, G8759_27705, G8759_27785.

This pathway is Aminobenzoate degradation - Spirosoma aureum.
KEGG pathway spib00627
Class: Metabolism > Xenobiotics biodegradation and metabolism
